One subsystem of 2834113.3 (emmamglass/ProbioticsAndWomensHealth), a genome-scale metabolic model of Alistipes montrealensis: 16 reactions and 26 genes.
The model file names no subsystems; reactions are grouped by the subsystem or pathway that their identifiers have in BiGG, VMH, KEGG or MetaCyc, so a group may be only a fragment of its pathway.
Identifiers like cthm:CFE_0449 are KEGG genes, often of other species, which seem to stand in for this genome's matching genes.

reaction | equation | compartment | EC | gene rule | PMID
2-Oxosuccinamate amidohydrolase | 2-Oxosuccinamate + H2O <=> NH3 + Oxaloacetate | cytosol | 3.5.1.-, 3.5.1.3 | cthm:CFE_0449 or aok:A3BBH6_00480 | -
2-oxoglutarate-glutamate aminotransferase | 2-Oxoglutarate + L-Aspartate <=> L-Glutamate + Oxaloacetate | cytosol | 2.6.1.1 | mwo:MWSIV6_0426 or ash:AL1_26810 | -
GOGAT | NADP + 2 L-Glutamate <=> NADPH + 2-Oxoglutarate + L-Glutamine + H+ | cytosol | 1.4.1.13 | dori:FH5T_11755 or clj:CLJU_c37240 or aok:A3BBH6_18710 | -
Glutamate Dehydrogenase 2 | H2O + NADP + L-Glutamate <=> NADPH + NH3 + 2-Oxoglutarate + H+ | cytosol | 1.4.1.3, 1.4.1.4 | dori:FH5T_11755 or ash:AL1_30510 or ash:AL1_21640 or clj:CLJU_c37240 or aok:A3BBH6_18710 or gim:F1728_06765 or mbj:KQ51_01037 | -
2-Oxoglutaramate amidohydrolase | 2-Oxoglutaramate + H2O <=> NH3 + 2-Oxoglutarate | cytosol | 3.5.1.-, 3.5.1.111, 3.5.1.3 | cthm:CFE_0449 or aok:A3BBH6_00480 | -
L-Glutamate:NAD+ oxidoreductase (deaminating) | H2O + NAD + L-Glutamate <=> NADH + NH3 + 2-Oxoglutarate + H+ | cytosol | 1.4.1.2, 1.4.1.3, 1.4.1.4 | gim:F1728_06765 | -
GLUN | H2O + L-Glutamine => NH3 + L-Glutamate | cytosol | 3.5.1.2, 3.5.1.38, 6.3.5.4 | ash:AL1_30890 or ccyn:CGC48_07325 or haxi:HAALTHF_04080n or ash:AL1_30900 or ash:AL1_03000 | -
Glutamate-Ammonia Ligase | ATP + NH3 + L-Glutamate => ADP + Phosphate + L-Glutamine + H+ | cytosol | 6.3.1.2 | ash:AL1_29910 | -
Glucosamine--Fructose-6-Phosphate Aminotransferase (Isomerizing) | L-Glutamine + D-fructose-6-phosphate <=> L-Glutamate + D-Glucosamine phosphate | cytosol | 2.6.1.16 | ash:AL1_05080 | -
GLUDC | L-Glutamate + H+ => CO2 + GABA | cytosol | 4.1.1.15 | ash:AL1_03190 | -
L-Alanine:NAD+ oxidoreductase (deaminating) | H2O + NAD + L-Alanine <=> NADH + NH3 + Pyruvate + H+ | cytosol | 1.4.1.1 | ash:AL1_28230 | -
L-ASPARTATE-OXIDASE-RXN | H2O + O2 + L-Aspartate => NH3 + H2O2 + Oxaloacetate | cytosol | 1.4.3.16, 1.4.3.2 | ash:AL1_22960 | -
2-(Nomega-L-arginino)succinate arginine-lyase (fumarate-forming) | L-Argininosuccinate <=> L-Arginine + Fumarate | cytosol | 4.3.2.1 | ada:A5CPEGH6_14320 | -
ASNN | L-Asparagine + H2O => NH3 + L-Aspartate | cytosol | 3.5.1.1, 3.5.1.38 | ash:AL1_16350 | -
ARGSS | ATP + L-Aspartate + Citrulline => PPi + AMP + 2 H+ + L-Argininosuccinate | cytosol | 6.3.4.5 | bbl:BLBBGE_313 or ash:AL1_17590 | -
L-Aspartate:ammonia ligase (AMP-forming) | ATP + NH3 + L-Aspartate => PPi + AMP + 2 H+ + L-Asparagine | cytosol | 6.3.1.1, 6.3.5.4 | ada:A5CPEGH6_08390 | -

Genes: ash:AL1_30890, ccyn:CGC48_07325, haxi:HAALTHF_04080n, ash:AL1_30900, ash:AL1_03000, dori:FH5T_11755, clj:CLJU_c37240, aok:A3BBH6_18710, ash:AL1_30510, ash:AL1_21640, gim:F1728_06765, mbj:KQ51_01037, cthm:CFE_0449, aok:A3BBH6_00480, ash:AL1_28230, mwo:MWSIV6_0426, ash:AL1_26810, ash:AL1_22960, ada:A5CPEGH6_14320, ash:AL1_16350, bbl:BLBBGE_313, ash:AL1_17590, ash:AL1_29910, ada:A5CPEGH6_08390, ash:AL1_03190, ash:AL1_05080

Subsystem: Alanine, aspartate and glutamate metabolism